Pathway: DNA replication - Entomomonas moraniae
KEGG pathway emo03030
Organism: Entomomonas moraniae (Prokaryotes > Bacteria > other Gammaproteobacteria > Entomomonas)
Derived from the reference map by orthology, which does not show that the pathway is active here.
Class: Genetic Information Processing > Replication and repair

## Genes
- DM558_13735: DNA polymerase III subunit epsilon [K02342; EC 2.7.7.7]
- DM558_14215: DNA polymerase III subunit alpha [K02337; EC 2.7.7.7]
- DM558_09605: DNA polymerase III subunit gamma/tau [K02343; EC 2.7.7.7]
- DM558_06930: DNA polymerase III subunit delta' [K02341; EC 2.7.7.7]
- DM558_09000: DNA polymerase III subunit delta [K02340; EC 2.7.7.7]
- DM558_00110: DNA polymerase III subunit chi [K02339; EC 2.7.7.7]
- DM558_12455: DNA polymerase III subunit beta [K02338; EC 2.7.7.7]
- DM558_09660: replicative DNA helicase [K02314; EC 5.6.2.3]
- DM558_07065: DNA primase [K02316; EC 2.7.7.101]
- ssb (DM558_03885): single-stranded DNA-binding protein [K03111]
- ssb (DM558_04350): single-stranded DNA-binding protein [K03111]
- ssb (DM558_06430): single-stranded DNA-binding protein [K03111]
- DM558_07785: single-stranded DNA-binding protein [K03111]
- ssb (DM558_10720): single-stranded DNA-binding protein [K03111]
- DM558_13730: ribonuclease HI [K03469; EC 3.1.26.4]
- DM558_13435: ribonuclease HII [K03470; EC 3.1.26.4]
- DM558_12795: DNA polymerase I [K02335; EC 2.7.7.7]
- ligA (DM558_00865): NAD-dependent DNA ligase LigA [K01972; EC 6.5.1.2]
